Phosphatidylethanolamine biosynthesis in Desulfoscipio gibsoniae DSM 7213

Class: Phospholipid metabolism. Proteins placed by automatic annotation (unreviewed entries).

Sub-pathway: phosphatidylethanolamine from CDP-diacylglycerol
Step 2 of 2: phosphatidylserine decarboxylase (EC 4.1.1.65). Genes: psd (Desgi_4314, R4KPV5)
  a 1,2-diacyl-sn-glycero-3-phospho-L-serine + H(+) = a 1,2-diacyl-sn-glycero-3-phosphoethanolamine + CO2 [RHEA:20828]
